Pathway: Toluene degradation - Collimonas fungivorans
KEGG pathway cfu00623
Organism: Collimonas fungivorans (Prokaryotes > Bacteria > Betaproteobacteria > Collimonas)
Genes are placed on KEGG's reference pathway by orthology. The organism may not use every step.
Class: Metabolism > Xenobiotics biodegradation and metabolism

Reactions
  3-Chloro-2-methyldienelactone => 3-Chloro-2-methylmaleylacetate. 3-Chloro-2-methyldienelactone + H2O <=> 3-Chloro-2-methylmaleylacetate (R09220, EC 3.1.1.45). Catalysed by carboxymethylenebutenolidase: CFU_0727, CFU_0260.
  2-Chloro-5-methyl-cis-dienelactone => 2-Chloro-5-methylmaleylacetate. 2-Chloro-5-methyl-cis-dienelactone + H2O <=> 2-Chloro-5-methylmaleylacetate (R09222, EC 3.1.1.45). Catalysed by carboxymethylenebutenolidase: CFU_0727, CFU_0260.
